A KEGG organism pathway
Organism: Candidatus Nitrospira inopinata (Prokaryotes > Bacteria > Nitrospirota > Nitrospira)
The steps and any description are KEGG's general ones. This genome's genes are matched to them by orthology.

## Reaction sequence 1
1. L-Serine <=> O-Acetyl-L-serine. L-Serine + Acetyl-CoA <=> O-Acetyl-L-serine + CoA (R00586, EC 2.3.1.30). Catalysed by serine O-acetyltransferase: cysE (NITINOP_3073).
2. O-Acetyl-L-serine + Hydrogen sulfide => L-Cysteine. O-Acetyl-L-serine + Hydrogen sulfide <=> L-Cysteine + Acetate (R00897, EC 2.5.1.47). Catalysed by cysteine synthase: cysK (NITINOP_3041).

## Reaction sequence 2 (genes listed for only part of it)
1. L-Aspartate => 4-Phospho-L-aspartate. ATP + L-Aspartate <=> ADP + 4-Phospho-L-aspartate (R00480, EC 2.7.2.4). Catalysed by aspartate kinase: lysC (NITINOP_0767).
2. 4-Phospho-L-aspartate => L-Aspartate 4-semialdehyde. L-Aspartate 4-semialdehyde + Orthophosphate + NADP+ <=> 4-Phospho-L-aspartate + NADPH + H+ (R02291, EC 1.2.1.11). Catalysed by aspartate-semialdehyde dehydrogenase: asd (NITINOP_0096).
3. L-Aspartate 4-semialdehyde <=> L-Homoserine. L-Homoserine + NAD+ <=> L-Aspartate 4-semialdehyde + NADH + H+ (R01773, EC 1.1.1.3). Catalysed by homoserine dehydrogenase: hom (NITINOP_0770). Alternatively: L-Homoserine + NADP+ <=> L-Aspartate 4-semialdehyde + NADPH + H+ (R01775, EC 1.1.1.3). Catalysed by homoserine dehydrogenase: hom.
4. L-Homoserine <=> O-Succinyl-L-homoserine. Reaction R01777. No gene is listed for this step.
5. O-Succinyl-L-homoserine => L-Cystathionine. Reaction R03260. No gene is listed for this step.
6. From the product of step 3: L-Homoserine => O-Phospho-L-homoserine. Reaction R01771. No gene is listed for this step.
7. O-Phospho-L-homoserine => L-Cystathionine. Reaction R13363. No gene is listed for this step.
8. L-Cystathionine => L-Homocysteine. Reaction R01286. No gene is listed for this step.
9. L-Homocysteine => L-Methionine. 5-Methyltetrahydrofolate + L-Homocysteine <=> Tetrahydrofolate + L-Methionine (R00946, EC 2.1.1.13). Catalysed by 5-methyltetrahydrofolate--homocysteine methyltransferase: metH (NITINOP_3013). Alternatively: 5-Methyltetrahydropteroyltri-L-glutamate + L-Homocysteine <=> Tetrahydropteroyltri-L-glutamate + L-Methionine (R04405, EC 2.1.1.14). Catalysed by 5-methyltetrahydropteroyltriglutamate--homocysteine methyltransferase: metE (NITINOP_0345).

## Reaction sequence 3 (genes listed for only part of it)
1. L-Methionine => S-Adenosyl-L-methionine. Orthophosphate + Diphosphate + S-Adenosyl-L-methionine <=> ATP + L-Methionine + H2O (R00177, EC 2.5.1.6). Catalysed by S-adenosylmethionine synthetase: metK (NITINOP_0754), metK (NITINOP_1557).
2. S-Adenosyl-L-methionine => S-Adenosyl-L-homocysteine. S-Adenosyl-L-methionine + DNA cytosine <=> S-Adenosyl-L-homocysteine + 5-Methylcytosine in DNA (R04858, EC 2.1.1.37). Catalysed by DNA (cytosine-5)-methyltransferase 1: dcm (NITINOP_2046).
3. S-Adenosyl-L-homocysteine => L-Homocysteine. S-Adenosyl-L-homocysteine + H2O <=> Adenosine + L-Homocysteine (R00192, EC 3.13.2.1). Catalysed by adenosylhomocysteinase: ahcY (NITINOP_1556).
4. L-Serine + L-Homocysteine => L-Cystathionine. Reaction R01290. No gene is listed for this step.

## Further reactions
  5'-Methylthioadenosine => 5-Methylthio-D-ribose. 5'-Methylthioadenosine + H2O <=> Adenine + 5-Methylthio-D-ribose (R01401, EC 3.2.2.9). Catalysed by adenosylhomocysteine nucleosidase: NITINOP_1570.
  5'-Methylthioadenosine => S-Methyl-5-thio-D-ribose 1-phosphate. 5'-Methylthioadenosine + Orthophosphate <=> Adenine + S-Methyl-5-thio-D-ribose 1-phosphate (R01402, EC 2.4.2.28). Catalysed by 5'-methylthioadenosine phosphorylase: mtnP (NITINOP_1954); purine-nucleoside/S-methyl-5'-thioadenosine phosphorylase / adenosine deaminase: NITINOP_0289.
  S-Methyl-5-thio-D-ribose 1-phosphate <=> S-Methyl-5-thio-D-ribulose 1-phosphate (R04420, EC 5.3.1.23). Catalysed by methylthioribose-1-phosphate isomerase: mtnA (NITINOP_2490).
  S-Adenosyl-L-homocysteine => S-Ribosyl-L-homocysteine. S-Adenosyl-L-homocysteine + H2O <=> S-Ribosyl-L-homocysteine + Adenine (R00194, EC 3.2.2.9). Catalysed by adenosylhomocysteine nucleosidase: NITINOP_1570.
  S-Adenosyl-L-methionine => N-Acyl-L-homoserine lactone + 5'-Methylthioadenosine. Acyl-[acyl-carrier protein] + S-Adenosyl-L-methionine <=> Acyl-carrier protein + 5'-Methylthioadenosine + N-Acyl-L-homoserine lactone (R08940, EC 2.3.1.184). Catalysed by acyl homoserine lactone synthase: NITINOP_1358.
  2-Oxobutanoate <=> (S)-2-Aminobutanoate. (S)-2-Aminobutanoate + 2-Oxoglutarate <=> 2-Oxobutanoate + L-Glutamate (R10991, EC 2.6.1.42). Catalysed by branched-chain amino acid aminotransferase: ilvE (NITINOP_1385), ilvE (NITINOP_3162).
  3-Sulfino-L-alanine => 3-Sulfinylpyruvate. 3-Sulfino-L-alanine + 2-Oxoglutarate <=> 3-Sulfinylpyruvate + L-Glutamate (R02619, EC 2.6.1.1). Catalysed by aspartate aminotransferase: aspC (NITINOP_2668).
  Mercaptopyruvate => Pyruvate. Mercaptopyruvate + Thioredoxin <=> Hydrogen sulfide + Pyruvate + Thioredoxin disulfide (R03105, EC 2.8.1.2). Catalysed by thiosulfate/3-mercaptopyruvate sulfurtransferase: NITINOP_3274.
  L-Cysteine <=> Mercaptopyruvate. L-Cysteine + 2-Oxoglutarate <=> Mercaptopyruvate + Glutamate (R00896, EC 2.6.1.1). Catalysed by aspartate aminotransferase: aspC.
  L-Cysteate <=> 3-Sulfopyruvate. L-Cysteate + 2-Oxoglutarate <=> 3-Sulfopyruvate + L-Glutamate (R02433, EC 2.6.1.1). Catalysed by aspartate aminotransferase: aspC.
  3-Phosphonooxypyruvate <=> 3-Phospho-D-glycerate. 3-Phospho-D-glycerate + NAD+ <=> 3-Phosphonooxypyruvate + NADH + H+ (R01513, EC 1.1.1.95). Catalysed by D-3-phosphoglycerate dehydrogenase / 2-oxoglutarate reductase: serA (NITINOP_2643).
  O-Phospho-L-serine => L-Cysteine. O-Phospho-L-serine + Hydrogen sulfide <=> L-Cysteine + Orthophosphate (R07274, EC 2.5.1.47). Catalysed by cysteine synthase: cysK.
  (2R)-3-Sulfolactate <=> 3-Sulfopyruvate. (2R)-3-Sulfolactate + NAD+ <=> 3-Sulfopyruvate + NADH + H+ (R07136, EC 1.1.1.37). Catalysed by malate dehydrogenase: mdh (NITINOP_0980).

Name of this pathway: Cysteine and methionine metabolism - Candidatus Nitrospira inopinata
KEGG pathway nio00270
Class: Metabolism > Amino acid metabolism

## Modules complete in this genome
  Cysteine biosynthesis, serine => cysteine (M00021)
